Fatty acid beta-oxidation in Buttiauxella brennerae ATCC 51605

Class: Lipid metabolism. Proteins placed by automatic annotation (unreviewed entries).

Member: enoyl-CoA hydratase (EC 4.2.1.17); 3-hydroxyacyl-CoA dehydrogenase (EC 1.1.1.35); 3-hydroxybutyryl-CoA epimerase (EC 5.1.2.3). Genes: fadJ (M975_2570, A0A1B7INI6)
  a (3S)-3-hydroxyacyl-CoA = a (2E)-enoyl-CoA + H2O [RHEA:16105]
  a (3S)-3-hydroxyacyl-CoA + NAD(+) = a 3-oxoacyl-CoA + NADH + H(+) [RHEA:22432]
  a 4-saturated-(3S)-3-hydroxyacyl-CoA = a (3E)-enoyl-CoA + H2O [RHEA:20724]
  (3S)-3-hydroxybutanoyl-CoA = (3R)-3-hydroxybutanoyl-CoA [RHEA:21760]
Member: enoyl-CoA hydratase (EC 4.2.1.17); 3-hydroxyacyl-CoA dehydrogenase (EC 1.1.1.35); 3-hydroxybutyryl-CoA epimerase (EC 5.1.2.3); Delta(3)-Delta(2)-enoyl-CoA isomerase (EC 5.3.3.8). Genes: fadB (M975_4004, A0A1B7IFX9)
  a (3S)-3-hydroxyacyl-CoA = a (2E)-enoyl-CoA + H2O [RHEA:16105]
  a (3S)-3-hydroxyacyl-CoA + NAD(+) = a 3-oxoacyl-CoA + NADH + H(+) [RHEA:22432]
  a 4-saturated-(3S)-3-hydroxyacyl-CoA = a (3E)-enoyl-CoA + H2O [RHEA:20724]
  (3S)-3-hydroxybutanoyl-CoA = (3R)-3-hydroxybutanoyl-CoA [RHEA:21760]
  a (3E)-enoyl-CoA = a 4-saturated (2E)-enoyl-CoA [RHEA:45228]
  a (3Z)-enoyl-CoA = a 4-saturated (2E)-enoyl-CoA [RHEA:45900]
Member: long-chain-acyl-CoA dehydrogenase (EC 1.3.8.8); medium-chain acyl-CoA dehydrogenase (EC 1.3.8.7). Genes: M975_0267 (A0A1B7IUT7)
  a long-chain 2,3-saturated fatty acyl-CoA + oxidized [electron-transfer flavoprotein] + H(+) = a long-chain (2E)-enoyl-CoA + reduced [electron-transfer flavoprotein] [RHEA:17721]
  a medium-chain 2,3-saturated fatty acyl-CoA + oxidized [electron-transfer flavoprotein] + H(+) = a medium-chain (2E)-enoyl-CoA + reduced [electron-transfer flavoprotein] [RHEA:14477]
Member: acetyl-CoA C-acyltransferase (EC 2.3.1.16). Genes: fadA (M975_4003, A0A1B7IFY7), fadI (M975_2571, A0A1B7INK1)
  an acyl-CoA + acetyl-CoA = a 3-oxoacyl-CoA + CoA [RHEA:21564]
